IGHV1-45: predicted functional interactions
Reactome functional interaction network. Organism: Homo sapiens.

- IGHV1-45 has a predicted functional interaction (classifier score) with CD79A (0.89), IGHA1 (0.96), IGHA2 (0.97), IGHG1 (0.90), IGHG2 (0.95), IGHG3 (0.91), IGHG4 (0.91), IGHV1-18 (0.99), IGHV1-2 (0.95), IGHV1-24 (0.96), IGHV1-3 (0.89), IGHV1-46 (0.99), IGHV1-58 (0.94), IGHV1-69 (0.94), IGHV1-69D (0.93), IGHV2-26 (0.94), IGHV2-5 (0.96), IGHV2-70 (0.95), IGHV3-11 (0.97), IGHV3-13 (0.94), IGHV3-15 (0.97), IGHV3-20 (0.95), IGHV3-21 (0.99), IGHV3-23 (0.98), IGHV3-30 (0.97), IGHV3-33 (0.96), IGHV3-43 (0.95), IGHV3-48 (0.99), IGHV3-49 (0.97), IGHV3-53 (0.98), IGHV3-64 (0.93), IGHV3-66 (0.93), IGHV3-7 (0.98), IGHV3-72 (0.94), IGHV3-73 (0.93), IGHV3-74 (0.94), IGHV4-28 (0.97), IGHV4-31 (0.95), IGHV4-34 (0.98), IGHV4-39 (0.97), IGHV4-4 (0.92), IGHV4-59 (0.99), IGHV4-61 (0.97), IGHV5-51 (0.99), IGHV6-1 (0.94), IGKC (0.96), IGKV1-12 (0.97), IGKV1-16 (0.96), IGKV1-17 (0.93), IGKV1-27 (0.96), IGKV1-33 (0.98), IGKV1-39 (0.98), IGKV1-5 (0.99), IGKV1-6 (0.98), IGKV1-8 (0.96), IGKV1-9 (0.97), IGKV1D-12 (0.96), IGKV1D-13 (0.88), IGKV1D-16 (0.95), IGKV1D-17 (0.90), IGKV1D-33 (0.95), IGKV1D-39 (0.96), IGKV1D-43 (0.91), IGKV1D-8 (0.95), IGKV2-24 (0.95), IGKV2-28 (0.93), IGKV2-30 (0.95), IGKV2D-28 (0.92), IGKV2D-29 (0.92), IGKV2D-40 (0.92), IGKV3-11 (0.99), IGKV3-15 (0.98), IGKV3-20 (0.96), IGKV3D-11 (0.97), IGKV3D-15 (0.96), IGKV3D-20 (0.97), IGKV3D-7 (0.88), IGKV4-1 (0.98), IGKV5-2 (0.94), IGKV6-21 (0.92), IGLC2 (0.96), IGLC3 (0.95), IGLC6 (0.90), IGLL5 (0.91), IGLV1-36 (0.96), IGLV1-40 (0.99), IGLV1-44 (0.98), IGLV1-47 (0.99), IGLV1-51 (0.99), IGLV2-11 (0.98), IGLV2-14 (0.98), IGLV2-18 (0.95), IGLV2-23 (0.98), IGLV2-8 (0.97), IGLV3-1 (0.99), IGLV3-10 (0.91), IGLV3-12 (0.90), IGLV3-16 (0.93), IGLV3-19 (0.98), IGLV3-21 (0.98), IGLV3-25 (0.99), IGLV3-27 (0.94), IGLV3-9 (0.94), IGLV4-69 (0.96), IGLV5-45 (0.91), IGLV6-57 (0.97), IGLV7-43 (0.94), IGLV7-46 (0.94), IGLV8-61 (0.90), IGLV9-49 (0.90), JCHAIN (0.91).